DNA damage response > homologous recombination repair (HR) > Smc5-Smc6 complex > NSE2-SMC5-SMC6 subcomplex
Aquilegia oxysepala, MapMan bin assignment (PLAZA 5.0)

Identifier: 14.3.6.1
Parent bin: DNA damage response > homologous recombination repair (HR) > Smc5-Smc6 complex
Child terms with annotated genes: DNA damage response > homologous recombination repair (HR) > Smc5-Smc6 complex > NSE2-SMC5-SMC6 subcomplex > component SMC5 (1); DNA damage response > homologous recombination repair (HR) > Smc5-Smc6 complex > NSE2-SMC5-SMC6 subcomplex > component SMC6 (1); DNA damage response > homologous recombination repair (HR) > Smc5-Smc6 complex > NSE2-SMC5-SMC6 subcomplex > SUMO-ligase component HYP2/NSE2 (1)

DNA damage response > homologous recombination repair (HR) > Smc5-Smc6 complex > NSE2-SMC5-SMC6 subcomplex > component SMC5 (1):
Aqoxy1G00327

DNA damage response > homologous recombination repair (HR) > Smc5-Smc6 complex > NSE2-SMC5-SMC6 subcomplex > component SMC6 (1):
Aqoxy5G03870

DNA damage response > homologous recombination repair (HR) > Smc5-Smc6 complex > NSE2-SMC5-SMC6 subcomplex > SUMO-ligase component HYP2/NSE2 (1):
Aqoxy1G02303
